A KEGG organism pathway
Organism: Nonomuraea gerenzanensis (Prokaryotes > Bacteria > Actinomycetota > Nonomuraea)
The steps and any description are KEGG's general ones. This genome's genes are matched to them by orthology.
Only part of this genome's gene assignments is listed here.

Genes
* LCN96_00620: peptidylprolyl isomerase [K03767; EC 5.2.1.8]

Name of this pathway: Viral life cycle - HIV-1 - Nonomuraea gerenzanensis
KEGG pathway ngn03250
Class: Genetic Information Processing > Information processing in viruses
